DTTP biosynthesis in Sphingobium wenxiniae

Class: Pyrimidine metabolism. Proteins placed by automatic annotation (unreviewed entries).

Member: thymidylate synthase (EC 2.1.1.45). Genes: thyA (ATN00_16915, A0A0S3F4Z7), thyA (IQ35_01241, A0A562KL32)
  dUMP + (6R)-5,10-methylene-5,6,7,8-tetrahydrofolate = 7,8-dihydrofolate + dTMP [RHEA:12104]
